One subsystem of EMBL GEMs Aquimarina agarilytica ZC1, a genome-scale metabolic model of Aquimarina agarilytica ZC1: 50 reactions and 22 genes.
The model file names no subsystems; reactions are grouped by the subsystem or pathway that their identifiers have in BiGG, VMH, KEGG or MetaCyc, so a group may be only a fragment of its pathway.

- 5-Methylthio-D-ribose [extracellular space] + H+ [extracellular space] ⇌ 5-Methylthio-D-ribose [cytosol] + H+ [cytosol]. 5 Methylthio D ribose transport inout via proton symport, no gene assigned.
- Adenosine [extracellular space] + H+ [extracellular space] → Adenosine [cytosol] + H+ [cytosol]. Adenosine transport in via proton symport, encoded by WP_010178764.1.
- L-Arabinose [extracellular space] + H+ [extracellular space] ⇌ L-Arabinose [cytosol] + H+ [cytosol]. L-arabinose transport via proton symport, encoded by WP_010182753.1.
- L-Asparagine [extracellular space] + H+ [extracellular space] ⇌ L-Asparagine [cytosol] + H+ [cytosol]. L asparagine reversible transport via proton symport, no gene assigned.
- L-Aspartate [extracellular space] + H+ [extracellular space] ⇌ L-Aspartate [cytosol] + H+ [cytosol]. L aspartate reversible transport via proton symport, encoded by WP_010178601.1.
- ATP [cytosol] + Cadmium [cytosol] + H2O [cytosol] → ADP [cytosol] + H+ [cytosol] + Phosphate [cytosol] + Cadmium [extracellular space]. Cadmium transport out via ABC system (EC 3.6.3.46), encoded by WP_010178190.1.
- Citrate [extracellular space] + H+ [extracellular space] + Nickel [extracellular space] → Citrate [cytosol] + H+ [cytosol] + Nickel [cytosol]. Citrate transport in via Ni complex, no gene assigned.
- Citrate [extracellular space] + H+ [extracellular space] + Zinc [extracellular space] → Citrate [cytosol] + H+ [cytosol] + Zinc [cytosol]. Citrate transport in via Zn complex, no gene assigned.
- Co2+ [cytosol] ⇌ Co2+ [extracellular space]. Cobalt (Co+2) transport via diffusion (extracellular to cytoplasm), encoded by WP_010182354.1.
- ATP [cytosol] + Cu2+ [cytosol] + H2O [cytosol] → ADP [cytosol] + H+ [cytosol] + Phosphate [cytosol] + Cu2+ [extracellular space]. Copper export via ATPase (EC 3.6.3.4), encoded by WP_010178165.1.
- Cys-Gly [extracellular space] + H+ [extracellular space] → Cys-Gly [cytosol] + H+ [cytosol]. Cys Gly transport in via symport, no gene assigned.
- Cytidine [extracellular space] + H+ [extracellular space] → Cytidine [cytosol] + H+ [cytosol]. Cytidine transport in via proton symport, encoded by WP_010178764.1.
- D-Alanine [extracellular space] + H+ [extracellular space] ⇌ D-Alanine [cytosol] + H+ [cytosol]. D-alanine transport via proton symport, encoded by WP_029209559.1.
- Dihydroxyacetone [extracellular space] ⇌ Dihydroxyacetone [cytosol]. Dihydroxyacetone transport via facilitated diffusion, no gene assigned.
- H+ [extracellular space] + D-Serine [extracellular space] ⇌ H+ [cytosol] + D-Serine [cytosol]. D-serine transport via proton symport, encoded by WP_029209559.1.
- ATP [cytosol] + H2O [cytosol] + Fe2+ [extracellular space] → ADP [cytosol] + Fe2+ [cytosol] + H+ [cytosol] + Phosphate [cytosol]. Iron (II) transport via ABC system, encoded by WP_010177140.1.
- ATP [cytosol] + H2O [cytosol] + 2 Citrate [extracellular space] + Fe3+ [extracellular space] → ADP [cytosol] + 2 Citrate [cytosol] + Fe3+ [cytosol] + H+ [cytosol] + Phosphate [cytosol]. Iron  III  dicitrate transport via ABC system, encoded by WP_010180943.1.
- H+ [extracellular space] + Folate [extracellular space] ⇌ H+ [cytosol] + Folate [cytosol]. Folate transport via proton simport, no gene assigned.
- D-Galactonate [extracellular space] + H+ [extracellular space] ⇌ D-Galactonate [cytosol] + H+ [cytosol]. D-galactonate transport via proton symport, reversible, encoded by WP_010179142.1.
- D-Galactose [extracellular space] + H+ [extracellular space] → D-Galactose [cytosol] + H+ [cytosol]. D galactose transport in via proton symport, encoded by WP_010178549.1 or WP_010182753.1.
- Phosphoenolpyruvate [cytosol] + Galactitol [extracellular space] → Galactitol 1-phosphate [cytosol] + Pyruvate [cytosol]. Galactitol transport via PEP:Pyr PTS, no gene assigned.
- ATP [cytosol] + H2O [cytosol] + Beta-1,3/1,4-glucan (Barley, n=6, Glc beta1->3,4 Glc) [extracellular space] → ADP [cytosol] + H+ [cytosol] + Phosphate [cytosol] + Beta-1,3/1,4-glucan (Barley, n=6, Glc beta1->3,4 Glc) [cytosol]. Glucan transport via ATP transporter, no gene assigned.
- ATP [cytosol] + H2O [cytosol] + Beta-1,3/1,4-glucan (Barley, n=4, Glc beta1->3,4 Glc) [extracellular space] → ADP [cytosol] + H+ [cytosol] + Phosphate [cytosol] + Beta-1,3/1,4-glucan (Barley, n=4, Glc beta1->3,4 Glc) [cytosol]. Glucan transport via ATP transporter, no gene assigned.
- L-Glutamate [extracellular space] + H+ [extracellular space] ⇌ L-Glutamate [cytosol] + H+ [cytosol]. L glutamate transport via proton symport  reversible, encoded by WP_010178601.1.
- L-Glutamate [extracellular space] + Sodium [extracellular space] → L-Glutamate [cytosol] + Sodium [cytosol]. Na+/glutamate symport, encoded by WP_010178601.1.
- H+ [periplasm] + Hexadecanoate (n-C16:0) [periplasm] → H+ [cytosol] + Hexadecanoate (n-C16:0) [cytosol]. Hexadecanoate transport via proton symport, encoded by WP_010179526.1.
- H+ [extracellular space] + Myo-Inositol [extracellular space] ⇌ H+ [cytosol] + Myo-Inositol [cytosol]. Inositol transport in via proton symport, no gene assigned.
- Potassium [extracellular space] → Potassium [cytosol]. Potassium transport via uniport (facilitated diffusion), encoded by WP_010179639.1.
- ATP [cytosol] + H2O [cytosol] + Laminaribiose [extracellular space] → ADP [cytosol] + H+ [cytosol] + Phosphate [cytosol] + Laminaribiose [cytosol]. Laminoribiose transport via ABC-transporter, no gene assigned.
- L-Lysine [cytosol] + H+ [extracellular space] → H+ [cytosol] + L-Lysine [extracellular space]. L lysine transport out via proton antiport reversible, encoded by WP_050858526.1.
- ATP [cytosol] + H2O [cytosol] + Maltoheptaose [extracellular space] → ADP [cytosol] + H+ [cytosol] + Maltoheptaose [cytosol] + Phosphate [cytosol]. MALTHPabc, no gene assigned.
- Magnesium [extracellular space] → Magnesium [cytosol]. Magnesium transport in/out via permease (no H+), encoded by WP_010180044.1 or WP_010182354.1.
- H+ [extracellular space] + Mn2+ [extracellular space] → H+ [cytosol] + Mn2+ [cytosol]. Manganese transport in via proton symport, encoded by WP_010178237.1.
- ATP [cytosol] + H2O [cytosol] + Molybdate [extracellular space] → ADP [cytosol] + H+ [cytosol] + Molybdate [cytosol] + Phosphate [cytosol]. Molybdate transport via ABC system (EC 3.6.3.29), encoded by WP_010182509.1 and WP_010182510.1 and WP_010182511.1.
- H+ [periplasm] + Ammonium [periplasm] → H+ [cytosol] + Ammonium [cytosol]. Ammonia ireversible transport (periplasm), encoded by WP_010181710.1.
- H+ [periplasm] + Undecaprenyl diphosphate galactose-rhamnose-mannose-abequose-acetyl [cytosol] → H+ [cytosol] + Undecaprenyl diphosphate galactose-rhamnose-mannose-abequose-acetyl [periplasm]. O-antigen unit (O5) translocase, no gene assigned.
- Undecaprenyl diphosphate galactose-rhamnose-mannose-abequose-acetyl [periplasm] → Undecaprenyl diphosphate galactose-rhamnose-mannose-abequose-acetyl [extracellular space]. O-antigen unit (O5) translocase, no gene assigned.
- H+ [periplasm] + Octadecenoate (n-C18:1) [periplasm] → H+ [cytosol] + Octadecenoate (n-C18:1) [cytosol]. Octadecenoate transport via proton symport, no gene assigned.
- Phthiocerol dimycocerosate A (Mtb) [cytosol] → Phthiocerol dimycocerosate A (Mtb) [extracellular space]. Pdima translocase, no gene assigned.
- ATP [cytosol] + H2O [cytosol] + Diphosphate [extracellular space] → ADP [cytosol] + H+ [cytosol] + Phosphate [cytosol] + Diphosphate [cytosol]. Diphosphate transport in via ABC system, no gene assigned.
- H+ [extracellular space] + Raffinose [extracellular space] → H+ [cytosol] + Raffinose [cytosol]. Raffinose transport in via proton symport, no gene assigned.
- H+ [extracellular space] + Sulfate [extracellular space] → H+ [cytosol] + Sulfate [cytosol]. Sulfate transport in via proton symport, encoded by WP_010177169.1 or WP_010180161.1.
- Sulfur [extracellular space] ⇌ Sulfur [cytosol]. Sulfur diffusion, spontaneous (no gene).
- H+ [extracellular space] + Thymidine [extracellular space] → H+ [cytosol] + Thymidine [cytosol]. Thymidine transport in via proton symport, encoded by WP_010178764.1.
- Phosphoenolpyruvate [cytosol] + Trehalose [extracellular space] → Pyruvate [cytosol] + Alpha,alpha'-Trehalose 6-phosphate [cytosol]. Trehalose transport via PEP:Pyr PTS (EC 2.7.1.69), no gene assigned.
- H+ [periplasm] + Tetradecanoate (n-C14:0) [periplasm] → H+ [cytosol] + Tetradecanoate (n-C14:0) [cytosol]. Tetradecanoate transport via proton symport, no gene assigned.
- ATP [cytosol] + H2O [cytosol] + Xylotriose [extracellular space] → ADP [cytosol] + H+ [cytosol] + Phosphate [cytosol] + Xylotriose [cytosol]. Xylotriose ABC transport, no gene assigned.
- ATP [cytosol] + H2O [cytosol] + Xylan (4 backbone units, 1 glcur side chain) [extracellular space] → ADP [cytosol] + H+ [cytosol] + Phosphate [cytosol] + Xylan (4 backbone units, 1 glcur side chain) [cytosol]. Oligo-xylan ABC transport, no gene assigned.
- ATP [cytosol] + H2O [cytosol] + Xylobiose [extracellular space] → ADP [cytosol] + H+ [cytosol] + Phosphate [cytosol] + Xylobiose [cytosol]. Xylobiose ABC transport, no gene assigned.
- H+ [extracellular space] + D-Xylose [extracellular space] → H+ [cytosol] + D-Xylose [cytosol]. D-xylose transport in via proton symport, encoded by WP_010182753.1.

Genes: WP_010178764.1, WP_010182753.1, WP_010178601.1, WP_010178190.1, WP_010182354.1, WP_010178165.1, WP_029209559.1, WP_010177140.1, WP_010180943.1, WP_010179142.1, WP_010178549.1, WP_010179526.1, WP_010179639.1, WP_050858526.1, WP_010180044.1, WP_010178237.1, WP_010182509.1, WP_010182510.1, WP_010182511.1, WP_010181710.1, WP_010177169.1, WP_010180161.1

Subsystem: Transport